PGSC0003DMG400024626 targets
Solanum tuberosum, PlantRegMap

Method: promoter motif matches that lie in conserved elements or pass the FunTFBS conservation filter

Targets with a functional binding site (FunTFBS) (20):
NBP35, PGSC0003DMG400000218, PGSC0003DMG400000631, PGSC0003DMG400000697, PGSC0003DMG400004695, PGSC0003DMG400005709, PGSC0003DMG400008532, PGSC0003DMG400009403, PGSC0003DMG400015934, PGSC0003DMG400017788, PGSC0003DMG400021338, PGSC0003DMG400025795, PGSC0003DMG400028358, PGSC0003DMG400029010, PGSC0003DMG400030045, PGSC0003DMG400036907, PGSC0003DMG400037859, PGSC0003DMG400041388, PGSC0003DMG400045810, PGSC0003DMG402026992

Targets with a motif in a conserved element (47):
def4, PGSC0003DMG400000922, PGSC0003DMG400001516, PGSC0003DMG400002225, PGSC0003DMG400002676, PGSC0003DMG400002692, PGSC0003DMG400003059, PGSC0003DMG400004146, PGSC0003DMG400005118, PGSC0003DMG400005963, PGSC0003DMG400006106, PGSC0003DMG400007390, PGSC0003DMG400008203, PGSC0003DMG400009988, PGSC0003DMG400011524, PGSC0003DMG400012532, PGSC0003DMG400012607, PGSC0003DMG400012843, PGSC0003DMG400013140, PGSC0003DMG400015735, PGSC0003DMG400019358, PGSC0003DMG400019594, PGSC0003DMG400019790, PGSC0003DMG400019899, PGSC0003DMG400020516,
PGSC0003DMG400020539, PGSC0003DMG400021609, PGSC0003DMG400022043, PGSC0003DMG400022135, PGSC0003DMG400023591, PGSC0003DMG400025695, PGSC0003DMG400026771, PGSC0003DMG400027449, PGSC0003DMG400028362, PGSC0003DMG400029321, PGSC0003DMG400029682, PGSC0003DMG400045186, PGSC0003DMG400046541, PGSC0003DMG401001710, PGSC0003DMG401004120, PGSC0003DMG401020664, PGSC0003DMG402001710, PGSC0003DMG402003112, PGSC0003DMG402011239, PGSC0003DMG402011526, PGSC0003DMG402020664, PGSC0003DMG402027248
